linear furanocoumarin biosynthesis

Organism: Oryza glaberrima
Source: OglaberrimaCyc enzyme list, placed on PMN pathways by enzyme name (computationally predicted pathway/genome database)

Reaction steps:
1. umbelliferone + prenyl diphosphate => demethylsuberosin + diphosphate (EC 2.5.1.-; RXN-8382)
   no enzyme is linked to this step in the database
   follows step 5
2. demethylsuberosin + dioxygen + NADPH => (+)-marmesin + NADP+ + H2O (EC 1.14.14.66; RXN-8383)
   no enzyme is linked to this step in the database
3. (+)-marmesin + NADPH + dioxygen => psoralen + NADP+ + acetone + H2O (EC 1.14.14.141; RXN-8386)
   enzyme: psoralen synthase, encoded by ORGLA02G0361000, ORGLA06G0096600, ORGLA05G0198800
4. psoralen + NADPH + H2O => bergaptol + NADP+ (RXN-8387)
   no enzyme is linked to this step in the database
5. bergaptol + S-adenosyl-L-methionine => bergapten + S-adenosyl-L-homocysteine (EC 2.1.1.69; 2.1.1.69-RXN)
   no enzyme is linked to this step in the database

Genes (3): ORGLA02G0361000, ORGLA06G0096600, ORGLA05G0198800

Identifier: PWY-5365
Pathway class: Coumarins Biosynthesis
Expected taxonomic range: Magnoliophyta
Evidence in the reference record: computational

Summary (from the reference record of this pathway):
Linear furanocoumarin biosynthesis is stimulated by fungal elicitors [PMID 6682038, 8062387] and stresses, such as wounding or acid fog, and serve to reinforce the cell wall. Biosynthesis of bergapten is the last fully elucidated step in this biosynthetic pathway. Further hydoxylated and methyl ester forms are known to be produced through a series of as yet unidentified reactions.
